MapMan bin: Protein translocation > peroxisome > importomer translocation system > receptor monoubiquitination system
Species: Panicum hallii
Database: MapMan bin assignment (PLAZA 5.0)
Identifier: 23.4.1.3
Parent bin: Protein translocation > peroxisome > importomer translocation system
Child terms with annotated genes: Protein translocation > peroxisome > importomer translocation system > receptor monoubiquitination system > ubiquitin conjugating component Pex4 (2); Protein translocation > peroxisome > importomer translocation system > receptor monoubiquitination system > ubiquitin ligase component Pex12 (1); Protein translocation > peroxisome > importomer translocation system > receptor monoubiquitination system > membrane anchor component Pex22 (2)

Protein translocation > peroxisome > importomer translocation system > receptor monoubiquitination system > ubiquitin conjugating component Pex4 (2):
- Pahal.1G319400
- Pahal.3G074400

Protein translocation > peroxisome > importomer translocation system > receptor monoubiquitination system > ubiquitin ligase component Pex12 (1):
Pahal.9G227800

Protein translocation > peroxisome > importomer translocation system > receptor monoubiquitination system > membrane anchor component Pex22 (2):
Pahal.7G300800, Pahal.7G334200
